Lipoprotein biosynthesis (diacylglyceryl transfer) in Antarcticibacterium flavum

Class: Protein modification. Proteins placed by automatic annotation (unreviewed entries).

Member: phosphatidylglycerol--prolipoprotein diacylglyceryl transferase (EC 2.5.1.145). Genes: lgt (FHG64_06770, A0A5B7X378)
  L-cysteinyl-[prolipoprotein] + a 1,2-diacyl-sn-glycero-3-phospho-(1'-sn-glycerol) = an S-1,2-diacyl-sn-glyceryl-L-cysteinyl-[prolipoprotein] + sn-glycerol 1-phosphate + H(+) [RHEA:56712]
